One subsystem of EMBL GEMs Streptomyces aidingensis CGMCC 4 5739, a genome-scale metabolic model of Streptomyces aidingensis CGMCC 4 5739: 69 reactions and 73 genes.
The model file names no subsystems; reactions are grouped by the subsystem or pathway that their identifiers have in BiGG, VMH, KEGG or MetaCyc, so a group may be only a fragment of its pathway.

- H+ [extracellular space] + 2 Hydroxymethyl phenol [extracellular space] <-> H+ [cytosol] + 2 Hydroxymethyl phenol [cytosol]. 2  hydroxymethyl phenol transport inout via proton symport, no gene assigned.
- H+ [extracellular space] + 2-Phosphoglycolate [extracellular space] <-> 2-Phosphoglycolate [cytosol] + H+ [cytosol]. 2 Phosphoglycolate transport inout via proton symport, no gene assigned.
- L Arabinitol [extracellular space] <-> L Arabinitol [cytosol]. L arabinitol transport via passive diffusion, no gene assigned.
- Phosphoenolpyruvate [cytosol] + N-Acetyl-D-glucosamine [extracellular space] -> N-Acetyl-D-glucosamine 6-phosphate [cytosol] + Pyruvate [cytosol]. N-Acetyl-D-glucosamine transport via PEP:Pyr PTS, encoded by WP_093840531.1.
- Acetyl-cystine-bimane [cytosol] <-> Acetyl-cystine-bimane [extracellular space]. ACYSBMNt, no gene assigned.
- ATP [cytosol] + H2O [cytosol] + L-Alanine [extracellular space] -> ADP [cytosol] + L-Alanine [cytosol] + H+ [cytosol] + Phosphate [cytosol]. L-alanine transport via ABC system, encoded by (WP_093837723.1 and WP_093837726.1 and WP_093838055.1 and WP_093839067.1 and WP_093839069.1) or (WP_093837723.1 and WP_093838108.1 and WP_093839066.1 and WP_093839067.1 and WP_093839069.1).
- Phosphoenolpyruvate [cytosol] + Arbutin [extracellular space] -> Arbutin 6-phosphate [cytosol] + Pyruvate [cytosol]. Arbutin transport via PEPPyr PTS, no gene assigned.
- L-Asparagine [extracellular space] + H+ [extracellular space] <-> L-Asparagine [cytosol] + H+ [cytosol]. L asparagine reversible transport via proton symport, no gene assigned.
- Bimane [cytosol] <-> Bimane [extracellular space]. BMNt, no gene assigned.
- ATP [cytosol] + Calcium [cytosol] + H2O [cytosol] -> ADP [cytosol] + H+ [cytosol] + Phosphate [cytosol] + Calcium [extracellular space]. Calcium efflux  via ABC system (EC 3.6.3, 3.6.3.8), encoded by WP_093841355.1.
- Citrate [extracellular space] + H+ [extracellular space] + Mn2+ [extracellular space] -> Citrate [cytosol] + H+ [cytosol] + Mn2+ [cytosol]. Citrate transport in via Mn complex, no gene assigned.
- Citrate [extracellular space] + H+ [extracellular space] + Nickel [extracellular space] -> Citrate [cytosol] + H+ [cytosol] + Nickel [cytosol]. Citrate transport in via Ni complex, no gene assigned.
- Co2+ [cytosol] <-> Co2+ [extracellular space]. Cobalt (Co+2) transport via diffusion (extracellular to cytoplasm), no gene assigned.
- H+ [extracellular space] + Diacetyl [cytosol] -> H+ [cytosol] + Diacetyl [extracellular space]. Diacetyl transport out via proton antiport, no gene assigned.
- ATP [cytosol] + H2O [cytosol] + Cys-Gly [extracellular space] -> ADP [cytosol] + Cys-Gly [cytosol] + H+ [cytosol] + Phosphate [cytosol]. Dipeptide transport via ABC system  cgly, encoded by WP_093840049.1 and WP_093841790.1 and WP_093841791.1 and WP_093841793.1.
- ATP [cytosol] + H2O [cytosol] + Fe2+ [extracellular space] -> ADP [cytosol] + Fe2+ [cytosol] + H+ [cytosol] + Phosphate [cytosol]. Iron (II) transport via ABC system, encoded by WP_093837111.1 or (WP_093837553.1 and WP_093838432.1).
- ATP [cytosol] + H2O [cytosol] + Fe3+ [extracellular space] -> ADP [cytosol] + Fe3+ [cytosol] + H+ [cytosol] + Phosphate [cytosol]. Iron (III) transport via ABC system (EC 3.6.3.30), encoded by WP_093837553.1 and WP_093838432.1.
- ATP [cytosol] + H2O [cytosol] + 2 Citrate [extracellular space] + Fe3+ [extracellular space] -> ADP [cytosol] + 2 Citrate [cytosol] + Fe3+ [cytosol] + H+ [cytosol] + Phosphate [cytosol]. Iron  III  dicitrate transport via ABC system, encoded by WP_093838198.1 and WP_093838199.1 and WP_093838293.1.
- Formate [extracellular space] + H+ [extracellular space] -> Formate [cytosol] + H+ [cytosol]. Formate transport in via proton symport, encoded by WP_093837004.1.
- D-Galacturonate [extracellular space] + H+ [extracellular space] <-> D-Galacturonate [cytosol] + H+ [cytosol]. D-galacturonate transport via proton symport, reversible, encoded by WP_093839350.1.
- ATP [cytosol] + H2O [cytosol] + D-Glucose [extracellular space] -> ADP [cytosol] + D-Glucose [cytosol] + H+ [cytosol] + Phosphate [cytosol]. D-glucose transport via ABC system (EC 3.6.3.17), encoded by WP_093837945.1 and WP_093839575.1 and WP_093840589.1.
- D-Glucuronate [extracellular space] + H+ [extracellular space] <-> D-Glucuronate [cytosol] + H+ [cytosol]. D-glucuronate transport via proton symport, reversible, encoded by WP_093839350.1.
- ATP [cytosol] + H2O [cytosol] + L-Glutamate [extracellular space] -> ADP [cytosol] + L-Glutamate [cytosol] + H+ [cytosol] + Phosphate [cytosol]. L-glutamate transport via ABC system (EC 3.6.3.21), encoded by WP_093840554.1 and WP_093841238.1.
- ATP [cytosol] + H2O [cytosol] + Beta-1,3/1,4-glucan (Barley, n=6, Glc beta1->3,4 Glc) [extracellular space] -> ADP [cytosol] + H+ [cytosol] + Phosphate [cytosol] + Beta-1,3/1,4-glucan (Barley, n=6, Glc beta1->3,4 Glc) [cytosol]. Glucan transport via ATP transporter, no gene assigned.
- ATP [cytosol] + H2O [cytosol] + Beta-1,3/1,4-glucan (Barley, n=4, Glc beta1->3,4 Glc) [extracellular space] -> ADP [cytosol] + H+ [cytosol] + Phosphate [cytosol] + Beta-1,3/1,4-glucan (Barley, n=4, Glc beta1->3,4 Glc) [cytosol]. Glucan transport via ATP transporter, no gene assigned.
- ATP [cytosol] + H2O [cytosol] + Glycine betaine [extracellular space] -> ADP [cytosol] + Glycine betaine [cytosol] + H+ [cytosol] + Phosphate [cytosol]. Glycine betaine transport via ABC system, encoded by WP_093836724.1 and WP_093836725.1 and WP_093836726.1.
- Glycine betaine [extracellular space] + H+ [extracellular space] <-> Glycine betaine [cytosol] + H+ [cytosol]. Glycine betaine transport via proton symport, reversible, encoded by WP_093838033.1.
- ATP [cytosol] + H2O [cytosol] + Glycerol 3-phosphate [extracellular space] -> ADP [cytosol] + Glycerol 3-phosphate [cytosol] + H+ [cytosol] + Phosphate [cytosol]. Sn-Glycerol 3-phosphate transport via ABC system (EC 3.6.3.20), encoded by WP_093839287.1 and WP_093840568.1 and WP_093841646.1.
- Glycogen [extracellular space] -> Glycogen [cytosol]. Glycogen transport in, no gene assigned.
- Glycerol [extracellular space] -> Glycerol [cytosol]. Glycerol transport via uniport (facilitated diffusion), encoded by WP_093840732.1.
- H+ [periplasm] + Hexadecanoate (n-C16:0) [periplasm] -> H+ [cytosol] + Hexadecanoate (n-C16:0) [cytosol]. Hexadecanoate transport via proton symport, encoded by WP_093840188.1.
- H+ [extracellular space] + Hydroquinone [extracellular space] <-> H+ [cytosol] + Hydroquinone [cytosol]. Hydroquinone transport inout via proton symport, no gene assigned.
- ATP [cytosol] + H2O [cytosol] + L-Isoleucine [extracellular space] -> ADP [cytosol] + H+ [cytosol] + L-Isoleucine [cytosol] + Phosphate [cytosol]. L-isoleucine transport via ABC system, encoded by (WP_093837723.1 and WP_093837726.1 and WP_093838055.1 and WP_093839067.1 and WP_093839069.1) or (WP_093837723.1 and WP_093838108.1 and WP_093839066.1 and WP_093839067.1 and WP_093839069.1).
- H+ [extracellular space] + Myo-Inositol [extracellular space] <-> H+ [cytosol] + Myo-Inositol [cytosol]. Inositol transport in via proton symport, no gene assigned.
- ATP [cytosol] + H2O [cytosol] + Lactose [extracellular space] -> ADP [cytosol] + H+ [cytosol] + Lactose [cytosol] + Phosphate [cytosol]. Lactose transport via ABC system (import), encoded by (WP_093838215.1 and WP_093840568.1 and WP_093841059.1) or (WP_093839011.1 and WP_093839106.1 and WP_093839120.1).
- ATP [cytosol] + H2O [cytosol] + L-Leucine [extracellular space] -> ADP [cytosol] + H+ [cytosol] + L-Leucine [cytosol] + Phosphate [cytosol]. L-leucine transport via ABC system, encoded by (WP_093837723.1 and WP_093837726.1 and WP_093838055.1 and WP_093839067.1 and WP_093839069.1) or (WP_093837723.1 and WP_093838055.1 and WP_093839067.1 and WP_093839069.1 and WP_093839070.1) or (WP_093837723.1 and WP_093838108.1 and WP_093839066.1 and WP_093839067.1 and WP_093839069.1).
- ATP [cytosol] + H2O [cytosol] + Laminaribiose [extracellular space] -> ADP [cytosol] + H+ [cytosol] + Phosphate [cytosol] + Laminaribiose [cytosol]. Laminoribiose transport via ABC-transporter, no gene assigned.
- L-Lysine [cytosol] + H+ [extracellular space] -> H+ [cytosol] + L-Lysine [extracellular space]. L lysine transport out via proton antiport reversible, encoded by WP_093841182.1.
- ATP [cytosol] + H2O [cytosol] + Maltose [extracellular space] -> ADP [cytosol] + H+ [cytosol] + Maltose [cytosol] + Phosphate [cytosol]. Maltose transport via ABC system (EC 3.6.3.19), encoded by WP_093837945.1 and WP_093839575.1 and WP_093840589.1.
- ATP [cytosol] + H2O [cytosol] + Maltoheptaose [extracellular space] -> ADP [cytosol] + H+ [cytosol] + Maltoheptaose [cytosol] + Phosphate [cytosol]. MALTHPabc, encoded by WP_093837945.1 and WP_093839575.1 and WP_093840589.1.
- ATP [cytosol] + H2O [cytosol] + Mannotetraose [extracellular space] -> ADP [cytosol] + H+ [cytosol] + Phosphate [cytosol] + Mannotetraose [cytosol]. Mannotetraose transport via ABC transporter, no gene assigned.
- Magnesium [extracellular space] -> Magnesium [cytosol]. Magnesium transport in/out via permease (no H+), encoded by WP_093836753.1.
- Sodium [cytosol] + 2 H+ [extracellular space] -> 2 H+ [cytosol] + Sodium [extracellular space]. Sodium proton antiporter (H:NA is 2), encoded by WP_093836988.1.
- H+ [extracellular space] + Nitrate [extracellular space] -> H+ [cytosol] + Nitrate [cytosol]. Nitrate transport in via proton symport, no gene assigned.
- Phthiocerol dimycocerosate A (Mtb) [cytosol] -> Phthiocerol dimycocerosate A (Mtb) [extracellular space]. Pdima translocase, no gene assigned.
- ATP [cytosol] + H2O [cytosol] + Phosphate [extracellular space] -> ADP [cytosol] + H+ [cytosol] + 2 Phosphate [cytosol]. Phosphate transport via ABC system (EC 3.6.3.27), encoded by WP_093837671.1 or WP_093837774.1 or (WP_093837666.1 and WP_093837671.1 and WP_093837775.1 and WP_093837869.1).
- ATP [cytosol] + H2O [cytosol] + L-Proline [extracellular space] -> ADP [cytosol] + H+ [cytosol] + Phosphate [cytosol] + L-Proline [cytosol]. L-proline transport via ABC system, encoded by WP_093836724.1 and WP_093836725.1 and WP_093836726.1.
- H+ [extracellular space] + Raffinose [extracellular space] -> H+ [cytosol] + Raffinose [cytosol]. Raffinose transport in via proton symport, no gene assigned.
- ATP [cytosol] + H2O [cytosol] + D-Ribose [extracellular space] -> ADP [cytosol] + H+ [cytosol] + Phosphate [cytosol] + D-Ribose [cytosol]. D-ribose transport via ABC system (EC 3.6.3.17), encoded by (WP_093837945.1 and WP_093839575.1 and WP_093840589.1) or (WP_093841554.1 and WP_093841555.1 and WP_093841556.1 and WP_093841572.1).
- ATP [cytosol] + H2O [cytosol] + L-Rhamnose [extracellular space] -> ADP [cytosol] + H+ [cytosol] + Phosphate [cytosol] + L-Rhamnose [cytosol]. L-rhamnose transport (ATP-dependent), encoded by WP_093836874.1 and WP_093838230.1 and WP_093838231.1 and WP_093838232.1 and WP_093838298.1.
- H+ [extracellular space] + Sulfate [extracellular space] -> H+ [cytosol] + Sulfate [cytosol]. Sulfate transport in via proton symport, encoded by WP_093837887.1.
- ATP [cytosol] + H2O [cytosol] + Spermidine [extracellular space] -> ADP [cytosol] + H+ [cytosol] + Phosphate [cytosol] + Spermidine [cytosol]. Spermidine transport via ABC system (EC 3.6.3.31), no gene assigned.
- H+ [periplasm] + Spermidine [periplasm] -> H+ [cytosol] + Spermidine [cytosol]. Spermidine transport in via proton symport, no gene assigned.
- Sulfur [extracellular space] <-> Sulfur [cytosol]. Sulfur diffusion, spontaneous (no gene).
- H+ [extracellular space] + Thymine [extracellular space] <-> H+ [cytosol] + Thymine [cytosol]. Thymine transport inout via proton symport, no gene assigned.
- H+ [extracellular space] + L-Threonine [extracellular space] <-> H+ [cytosol] + L-Threonine [cytosol]. L threonine reversible transport via proton symport, encoded by WP_093840474.1.
- ATP [cytosol] + H2O [cytosol] + Trehalose [extracellular space] -> ADP [cytosol] + H+ [cytosol] + Phosphate [cytosol] + Trehalose [cytosol]. Trehalose  transport via ABC system, encoded by WP_093837945.1 and WP_093839575.1 and WP_093840589.1.
- ATP [cytosol] + H2O [cytosol] + L-Valine [extracellular space] -> ADP [cytosol] + H+ [cytosol] + Phosphate [cytosol] + L-Valine [cytosol]. L-valine transport via ABC system, encoded by (WP_093837723.1 and WP_093837726.1 and WP_093838055.1 and WP_093839067.1 and WP_093839069.1) or (WP_093837723.1 and WP_093838108.1 and WP_093839066.1 and WP_093839067.1 and WP_093839069.1).
- ATP [cytosol] + H2O [cytosol] + Xylotriose [extracellular space] -> ADP [cytosol] + H+ [cytosol] + Phosphate [cytosol] + Xylotriose [cytosol]. Xylotriose ABC transport, no gene assigned.
- ATP [cytosol] + H2O [cytosol] + D-Xylose [extracellular space] -> ADP [cytosol] + H+ [cytosol] + Phosphate [cytosol] + D-Xylose [cytosol]. D-xylose transport via ABC system, encoded by (WP_093837945.1 and WP_093839575.1 and WP_093840589.1) or (WP_093837946.1 and WP_093837947.1 and WP_093838246.1) or (WP_093838229.1 and WP_093838230.1 and WP_093838231.1 and WP_093838232.1 and WP_093840958.1).
- ATP [cytosol] + H2O [cytosol] + Xylan (4 backbone units, 1 glcur side chain) [extracellular space] -> ADP [cytosol] + H+ [cytosol] + Phosphate [cytosol] + Xylan (4 backbone units, 1 glcur side chain) [cytosol]. Oligo-xylan ABC transport, encoded by WP_093838229.1 and WP_093838230.1 and WP_093838231.1 and WP_093838232.1 and WP_093840958.1.
- ATP [cytosol] + H2O [cytosol] + Xylobiose [extracellular space] -> ADP [cytosol] + H+ [cytosol] + Phosphate [cytosol] + Xylobiose [cytosol]. Xylobiose ABC transport, no gene assigned.
- Cadmium [cytosol] + H+ [extracellular space] + Potassium [extracellular space] -> H+ [cytosol] + Potassium [cytosol] + Cadmium [extracellular space]. Cadminum transport out via antiport, encoded by WP_093838164.1.
- Potassium [cytosol] + Sodium [extracellular space] -> Sodium [cytosol] + Potassium [extracellular space]. NAKtr, encoded by WP_093841283.1.
- Potassium [extracellular space] -> Potassium [cytosol]. Potassium transport via uniport (facilitated diffusion), encoded by WP_093838873.1.
- Zinc [cytosol] + H+ [extracellular space] + Potassium [extracellular space] -> H+ [cytosol] + Potassium [cytosol] + Zinc [extracellular space]. Zinc transport out via antiport, encoded by WP_093838164.1.
- ATP [cytosol] + H2O [cytosol] + Zinc [extracellular space] -> ADP [cytosol] + H+ [cytosol] + Phosphate [cytosol] + Zinc [cytosol]. Zinc transport via ABC system (EC 3.6.3.5), encoded by WP_093837025.1 and WP_093837160.1 and WP_093837162.1.
- ATP [cytosol] + H2O [cytosol] + Cu2+ [extracellular space] -> ADP [cytosol] + Cu2+ [cytosol] + H+ [cytosol] + Phosphate [cytosol]. Copper transport via ABC system (EC 3.6.3.4), encoded by WP_093838329.1.
- ATP [cytosol] + Cu2+ [cytosol] + H2O [cytosol] -> ADP [cytosol] + H+ [cytosol] + Phosphate [cytosol] + Cu2+ [extracellular space]. Copper export via ATPase (EC 3.6.3.4), encoded by WP_093838329.1 or WP_093840151.1.

Subsystem: Transport